Organism: Fibrella aestuarina BUZ 2. Proteins placed by automatic annotation (unreviewed entries).

Member: UDP-glucose 4-epimerase (EC 5.1.3.2). Genes: FAES_1006 (I0K4G4)
  UDP-alpha-D-glucose = UDP-alpha-D-galactose [RHEA:22168]

Pathway: galactose metabolism (carbohydrate metabolism) in Fibrella aestuarina BUZ 2.
